EMBL GEMs Vibrio panuliri CAIM 703: Sulfur metabolism
Organism: Vibrio panuliri CAIM 703
4 reactions and 3 genes.
The model file names no subsystems; reactions are grouped by the subsystem or pathway that their identifiers have in BiGG, VMH, KEGG or MetaCyc, so a group may be only a fragment of its pathway.

1. FMNH2 dependent monooxygenase (FDMOtau)
   Reduced FMN + O2 + Taurine → Aminoacetaldehyde + FMN + H+ + H2O + Sulfite  (cytosol)

2. Aminoacetaldehyde oxidation (ALDD31)
   Aminoacetaldehyde + H2O + NAD+ → Glycine + 2 H+ + NADH  (cytosol)
   Genes: WP_075709543.1

3. Sulfite reductase (NADPH2) (SULRi), EC 1.8.1.2
   5 H+ + 3 NADPH + Sulfite → 3 H2O + Hydrogen sulfide + 3 NADP+  (cytosol)
   Genes: WP_075711328.1 and WP_075711330.1

4. Metanesulfonate reductase  NADPH2 (MSULR), EC 1.8.2.2
   3 H2O + 3 NADP+ + Methanethiol ⇌ 4 H+ + Methanesulfonate + 3 NADPH  (cytosol)